Purine and Pyrimidine Biosynthesis in Lysobacter arseniciresistens ZS79
Subsystem of EMBL GEMs Lysobacter arseniciresistens ZS79, a genome-scale metabolic model of Lysobacter arseniciresistens ZS79. It holds 23 reactions and 19 genes.
The model file names no subsystems; reactions are grouped by the subsystem or pathway that their identifiers have in BiGG, VMH, KEGG or MetaCyc, so a group may be only a fragment of its pathway.

reaction | equation | compartment | EC | gene rule | PMID
Adenylosuccinate synthase | L-Aspartate + GTP + IMP => N6-(1,2-Dicarboxyethyl)-AMP + GDP + 2 H+ + Phosphate | cytosol | 6.3.4.4 | WP_036208852.1 | -
Adenylsuccinate lyase | N6-(1,2-Dicarboxyethyl)-AMP <=> AMP + Fumarate | cytosol | 4.3.2.2 | WP_036208117.1 | -
Adenylosuccinate lyase | (S)-2-[5-Amino-1-(5-phospho-D-ribosyl)imidazole-4-carboxamido]succinate <=> 5-Amino-1-(5-Phospho-D-ribosyl)imidazole-4-carboxamide + Fumarate | cytosol | 4.3.2.2 | WP_036208117.1 | -
Phosphoribosylaminoimidazolecarboxamide formyltransferase | 10-Formyltetrahydrofolate + 5-Amino-1-(5-Phospho-D-ribosyl)imidazole-4-carboxamide <=> 5-Formamido-1-(5-phospho-D-ribosyl)imidazole-4-carboxamide + 5,6,7,8-Tetrahydrofolate | cytosol | 2.1.2.3 | WP_036210731.1 | -
IMP cyclohydrolase | H2O + IMP <=> 5-Formamido-1-(5-phospho-D-ribosyl)imidazole-4-carboxamide | cytosol | 3.5.4.10 | WP_036210731.1 | -
Phosphoribosylglycinamide formyltransferase | 10-Formyltetrahydrofolate + N1-(5-Phospho-D-ribosyl)glycinamide <=> N2-Formyl-N1-(5-phospho-D-ribosyl)glycinamide + H+ + 5,6,7,8-Tetrahydrofolate | cytosol | 2.1.2.2 | WP_052101273.1 | -
Phosphoribosylformylglycinamidine synthase | ATP + N2-Formyl-N1-(5-phospho-D-ribosyl)glycinamide + L-Glutamine + H2O => ADP + 2-(Formamido)-N1-(5-phospho-D-ribosyl)acetamidine + L-Glutamate + H+ + Phosphate | cytosol | 6.3.5.3 | WP_036211866.1 | -
Phosphoribosylaminoimidazole synthase | ATP + 2-(Formamido)-N1-(5-phospho-D-ribosyl)acetamidine => ADP + 5-amino-1-(5-phospho-D-ribosyl)imidazole + 2 H+ + Phosphate | cytosol | 6.3.3.1 | WP_036209241.1 | -
Aspartate carbamoyltransferase | L-Aspartate + Carbamoyl phosphate => N-Carbamoyl-L-aspartate + H+ + Phosphate | cytosol | 2.1.3.2 | WP_036207697.1 | -
Dihydroorotase | (S)-Dihydroorotate + H2O <=> N-Carbamoyl-L-aspartate + H+ | cytosol | 3.5.2.3 | WP_036211700.1 or WP_052101532.1 | -
CTP synthase (glutamine) | ATP + L-Glutamine + H2O + UTP => ADP + CTP + L-Glutamate + 2 H+ + Phosphate | cytosol | 6.3.4.2 | WP_036208798.1 | -
Dihydoorotic acid dehydrogenase (quinone8) | (S)-Dihydroorotate + Ubiquinone-8 => Orotate + Ubiquinol-8 | cytosol | - | WP_036206919.1 | -
Orotate phosphoribosyltransferase | Orotidine 5'-phosphate + Diphosphate <=> Orotate + 5-Phospho-alpha-D-ribose 1-diphosphate | cytosol | 2.4.2.10 | WP_036211179.1 | -
Glutamine phosphoribosyldiphosphate amidotransferase | L-Glutamine + H2O + 5-Phospho-alpha-D-ribose 1-diphosphate => L-Glutamate + Diphosphate + 5-Phospho-beta-D-ribosylamine | cytosol | 2.4.2.14 | WP_036208645.1 | -
Phosphoribosylglycinamide synthase | ATP + Glycine + 5-Phospho-beta-D-ribosylamine <=> ADP + N1-(5-Phospho-D-ribosyl)glycinamide + H+ + Phosphate | cytosol | 6.3.4.13 | WP_036210727.1 | -
GAR transformylase-T | ATP + Formate + N1-(5-Phospho-D-ribosyl)glycinamide => ADP + N2-Formyl-N1-(5-phospho-D-ribosyl)glycinamide + H+ + Phosphate | cytosol | 2.1.2.- | WP_036208529.1 | -
Dihydroorotic acid (menaquinone-8) | (S)-Dihydroorotate + Menaquinone 8 => Menaquinol 8 + Orotate | cytosol | - | WP_036206919.1 | -
Dihydoorotic acid dehydrogenase  irreversible | (S)-Dihydroorotate + O2 => Hydrogen peroxide + Orotate | cytosol | 1.3.99.11 | WP_036206919.1 | -
IMP dehydrogenase | H2O + IMP + Nicotinamide adenine dinucleotide => H+ + Nicotinamide adenine dinucleotide - reduced + Xanthosine 5'-phosphate | cytosol | 1.1.1.205 | WP_036207808.1 | -
GMP synthase | ATP + Ammonium + Xanthosine 5'-phosphate => AMP + GMP + 2 H+ + Diphosphate | cytosol | 6.3.5.2 | WP_036213212.1 | -
GMP synthase | ATP + L-Glutamine + H2O + Xanthosine 5'-phosphate => AMP + L-Glutamate + GMP + 2 H+ + Diphosphate | cytosol | 6.3.5.2 | WP_036213212.1 | -
Orotidine-5'-phosphate decarboxylase | H+ + Orotidine 5'-phosphate => CO2 + UMP | cytosol | 4.1.1.23 | WP_036211838.1 | -
Phosphoribosylaminoimidazolesuccinocarboxamide synthase | 5-amino-1-(5-phospho-D-ribosyl)imidazole-4-carboxylate + L-Aspartate + ATP => (S)-2-[5-Amino-1-(5-phospho-D-ribosyl)imidazole-4-carboxamido]succinate + ADP + H+ + Phosphate | cytosol | 6.3.2.6 | WP_036211586.1 | -